Pathway: Ribosome biogenesis in eukaryotes - Macrobrachium rosenbergii (giant freshwater prawn)
KEGG pathway mrj03008
Organism: Macrobrachium rosenbergii (giant freshwater prawn) (Eukaryotes > Animals > other Arthropods > Crustaceans)
Derived from the reference map by orthology, which does not show that the pathway is active here.
Only part of this genome's gene assignments is listed here.
Class: Genetic Information Processing > Translation

[Genes]
  Pop1 (136845253): (RefSeq) ribonucleases P\/MRP protein subunit POP1 [K01164; EC 3.1.26.5]
  CkIIalpha (136843846): (RefSeq) casein kinase II subunit alpha isoform X1 [K03097; EC 2.7.11.1]
  136843841: casein kinase II subunit beta [K03115]
  eIF6 (136831172): translation initiation factor 6 [K03264]
  Pop5 (136839668): (RefSeq) ribonuclease P\/MRP protein subunit POP5 isoform X1 [K03537; EC 3.1.26.5]
  Rpp30 (136826283): (RefSeq) ribonuclease P protein subunit p30 [K03539; EC 3.1.26.5]
  drosha (136853013): (RefSeq) ribonuclease 3 [K03685; EC 3.1.26.3]
  Non1 (136856123): nucleolar GTP-binding protein [K06943]
  RIOK1 (136835070): (RefSeq) serine\/threonine-protein kinase RIO1 isoform X1 [K07178; EC 2.7.11.1]
  RIOK2 (136845071): (RefSeq) serine\/threonine-protein kinase RIO2 [K07179; EC 2.7.11.1]
  Nmd3 (136834319): 60S ribosomal export protein NMD3 [K07562]
  Rtc1 (136839461): RNA 3'-terminal phosphate cyclase-like protein [K11108]
  136853205: H/ACA ribonucleoprotein complex subunit 1 [K11128]
  NHP2 (136832732): H/ACA ribonucleoprotein complex subunit 2 [K11129]
  Nop60B (136831478): H/ACA ribonucleoprotein complex subunit 4 [K11131; EC 5.4.99.-]
  136851921: RNA-binding protein NOB1 [K11883]
  pcm (136831619): 5'-3' exoribonuclease 1 [K12618; EC 3.1.13.-]
  Rat1 (136826044): 5'-3' exoribonuclease 2 [K12619; EC 3.1.13.-]
  hoip (136843112): U4/U6 small nuclear ribonucleoprotein SNU13 [K12845]
  136843836: oligoribonuclease [K13288; EC 3.1.-.-]
  Nxt1 (136853507): NTF2-related export protein 1/2 [K14285]
  emb (136837033): exportin-1 [K14290]
  l(1)G0020 (136837311): N-acetyltransferase 10 [K14521; EC 2.3.1.-]
  136848545: N-acetyltransferase 10 [K14521; EC 2.3.1.-]
  Rpp25 (136842696): (RefSeq) ribonuclease P protein subunit p25-like protein [K14525; EC 3.1.26.5]
  136846169: ribonuclease P protein subunit p20-like [K14527; EC 3.1.26.5]
  136833996: ribonuclease P protein subunit p40-like [K14530; EC 3.1.26.5]
  136839494: ribosome assembly protein 1 [K14536; EC 3.6.5.-]
  Ns2 (136854630): nuclear GTP-binding protein [K14537]
  Ns1 (136849779): nuclear GTP-binding protein [K14538]
  Ns3 (136831544): large subunit GTPase 1 [K14539; EC 3.6.1.-]
  Mat89Ba (136849025): U3 small nucleolar RNA-associated protein 22 [K14544]
  136834980: ribosomal RNA-processing protein 7 [K14545]
  136831228: U3 small nucleolar RNA-associated protein 5 [K14546]
  l(3)72Dn (136843309): U3 small nucleolar RNA-associated protein 4 [K14548]
  136830155: U3 small nucleolar RNA-associated protein 15 [K14549]
  l(2)k09022 (136850335): U3 small nucleolar RNA-associated protein 10 [K14550]
  l(2)05287 (136838454): NET1-associated nuclear protein 1 (U3 small nucleolar RNA-associated protein 17) [K14552]
  wcd (136829884): U3 small nucleolar RNA-associated protein 18 [K14553]
  136842558: U3 small nucleolar RNA-associated protein 21 [K14554]
  136852945: U3 small nucleolar RNA-associated protein 13 [K14555]
  136826604: U3 small nucleolar RNA-associated protein 12 [K14556]
  136838839: U3 small nucleolar RNA-associated protein 6 [K14557]
  136831338: periodic tryptophan protein 2 [K14558]
  136845830: U3 small nucleolar RNA-associated protein MPP10 [K14559]
  136826958: U3 small nucleolar ribonucleoprotein protein IMP3 [K14560]
  136832050: U3 small nucleolar ribonucleoprotein protein IMP4 [K14561]
  Fib (136834209): rRNA 2'-O-methyltransferase fibrillarin [K14563; EC 2.1.1.-]
  Nop56 (136838443): nucleolar protein 56 [K14564]
  nop5 (136846830): nucleolar protein 58 [K14565]
  Bka (136842913): U3 small nucleolar RNA-associated protein 24 [K14566]
  136842910: ribosomal RNA small subunit methyltransferase NEP1 [K14568; EC 2.1.1.260]
  136855491: ribosome biogenesis protein BMS1 [K14569]
  Rexo5 (136844343): RNA exonuclease [K14570; EC 3.1.-.-]
  136830356: ribosome biogenesis ATPase [K14571]
  136835338: midasin [K14572]
  136845281: nucleolar protein 4 [K14573]
  Sbds (136831495): ribosome maturation protein SDO1 [K14574]
  Ak6 (136849758): (RefSeq) adenylate kinase isoenzyme 6 [K18532; EC 2.7.4.3]
